Organism: Fragaria vesca
Source: MapMan bin assignment (PLAZA 5.0)

Genes assigned to this bin (5):
FvH4_1g20721 FvH4_5g27670 FvH4_4g19400 FvH4_4g23551 FvH4_1g20730

MapMan bin: RNA biosynthesis > transcriptional regulation > transcription factor (CAMTA)
Identifier: 15.5.26
Parent bin: RNA biosynthesis > transcriptional regulation
